MDP0000401086 targets
Malus domestica, PlantRegMap

Method: promoter scan with the factor's binding motif, no further support

Genes with the motif in their promoter (227):
MDP0000024936, MDP0000049514, MDP0000120172, MDP0000120243, MDP0000126567, MDP0000127858, MDP0000130874, MDP0000133399, MDP0000135143, MDP0000135375, MDP0000136317, MDP0000136412, MDP0000136727, MDP0000137655, MDP0000138073, MDP0000138300, MDP0000138489, MDP0000139551, MDP0000140463, MDP0000141581, MDP0000142308, MDP0000144575, MDP0000145072, MDP0000151273, MDP0000151652,
MDP0000151670, MDP0000151721, MDP0000154175, MDP0000154790, MDP0000155924, MDP0000156789, MDP0000157806, MDP0000158225, MDP0000158486, MDP0000159728, MDP0000164000, MDP0000164387, MDP0000167288, MDP0000167482, MDP0000167937, MDP0000167950, MDP0000169044, MDP0000169687, MDP0000171730, MDP0000172082, MDP0000172803, MDP0000174368, MDP0000174750, MDP0000174827, MDP0000174906,
MDP0000175519, MDP0000177048, MDP0000177575, MDP0000182612, MDP0000184756, MDP0000185183, MDP0000185661, MDP0000185742, MDP0000186806, MDP0000186827, MDP0000186929, MDP0000187582, MDP0000188459, MDP0000190010, MDP0000190488, MDP0000192363, MDP0000193833, MDP0000195193, MDP0000198104, MDP0000198740, MDP0000199269, MDP0000199589, MDP0000200608, MDP0000201048, MDP0000202050,
MDP0000203322, MDP0000203957, MDP0000212068, MDP0000216511, MDP0000217146, MDP0000220099, MDP0000222362, MDP0000222900, MDP0000223024, MDP0000226842, MDP0000230504, MDP0000230601, MDP0000230999, MDP0000231962, MDP0000236349, MDP0000237584, MDP0000237840, MDP0000238353, MDP0000238475, MDP0000239107, MDP0000239351, MDP0000239826, MDP0000245600, MDP0000246501, MDP0000249748,
MDP0000250214, MDP0000252463, MDP0000252735, MDP0000252992, MDP0000254096, MDP0000254701, MDP0000255565, MDP0000256239, MDP0000258055, MDP0000258283, MDP0000258946, MDP0000261482, MDP0000261904, MDP0000262573, MDP0000262756, MDP0000263613, MDP0000265042, MDP0000265164, MDP0000265498, MDP0000267681, MDP0000268811, MDP0000270109, MDP0000271245, MDP0000272906, MDP0000276030,
MDP0000276235, MDP0000278185, MDP0000284073, MDP0000284227, MDP0000291063, MDP0000294785, MDP0000295806, MDP0000295929, MDP0000297580, MDP0000300610, MDP0000302379, MDP0000302708, MDP0000304516, MDP0000305567, MDP0000307358, MDP0000307370, MDP0000310244, MDP0000310992, MDP0000311632, MDP0000311948, MDP0000313394, MDP0000314370, MDP0000314536, MDP0000315037, MDP0000319798,
MDP0000320239, MDP0000322468, MDP0000322537, MDP0000326823, MDP0000327886, MDP0000330281, MDP0000330296, MDP0000343228, MDP0000356671, MDP0000365850, MDP0000373251, MDP0000401219, MDP0000408883, MDP0000433188, MDP0000437055, MDP0000445131, MDP0000446270, MDP0000446914, MDP0000448256, MDP0000459132, MDP0000462735, MDP0000466683, MDP0000467244, MDP0000468217, MDP0000470162,
MDP0000494976, MDP0000501526, MDP0000502814, MDP0000505290, MDP0000509229, MDP0000522009, MDP0000525012, MDP0000527580, MDP0000552307, MDP0000552925, MDP0000554450, MDP0000559793, MDP0000575740, MDP0000578192, MDP0000595696, MDP0000603340, MDP0000607325, MDP0000613781, MDP0000619905, MDP0000625274, MDP0000627216, MDP0000631513, MDP0000659362, MDP0000680835, MDP0000685813,
MDP0000686661, MDP0000687362, MDP0000693582, MDP0000693715, MDP0000697610, MDP0000721792, MDP0000732840, MDP0000754718, MDP0000758053, MDP0000783562, MDP0000785850, MDP0000786461, MDP0000798833, MDP0000814283, MDP0000823925, MDP0000824403, MDP0000847091, MDP0000857608, MDP0000875888, MDP0000891349, MDP0000895488, MDP0000902121, MDP0000913332, MDP0000915623, MDP0000916611,
MDP0000918566, MDP0000932944
